Organism: Eucalyptus grandis
Source: MapMan bin assignment (MapMan 3, Phytozome 201)

Genes assigned to this bin (8):
LOC104438214, XM_030634281.1, LOC104425653, LOC104449513, LOC104443408, LOC104424316, LOC104443742, LOC104433138

MapMan bin: protein > targeting > unknown
Identifier: 29.3.99
Parent bin: protein > targeting
